Acetyl-CoA biosynthesis in Marinobacter nauticus VT8

Class: Metabolic intermediate biosynthesis. Proteins placed by automatic annotation (unreviewed entries).

Sub-pathway: acetyl-CoA from acetate
Step 1 of 2: acetate kinase (EC 2.7.2.1). Genes: ackA (Maqu_1133, A1TZQ6)
  acetate + ATP = acetyl phosphate + ADP [RHEA:11352]
Step 2 of 2: phosphate acetyltransferase (EC 2.3.1.8). Genes: Maqu_1132 (A1TZQ5)
  acetyl-CoA + phosphate = acetyl phosphate + CoA [RHEA:19521]
